MapMan bin: Chromatin organisation > post-translational histone modification > histone lysine methylation > class-I histone methyltransferase activities > PRC2 histone methylation complex > VRN/FIS/EMF core subcomplexes > component MSI1
Species: Oryza sativa ssp. japonica
Database: MapMan bin assignment (PLAZA 5.0)
Identifier: 12.3.3.2.1.1.1
Parent bin: Chromatin organisation > post-translational histone modification > histone lysine methylation > class-I histone methyltransferase activities > PRC2 histone methylation complex > VRN/FIS/EMF core subcomplexes

Genes assigned to this bin (1):
- LOC4333540 (histone-binding protein MSI1 homolog)
